# Amino sugar and nucleotide sugar metabolism - Granulicella tundricola
KEGG pathway acm00520
Organism: Granulicella tundricola (Prokaryotes > Bacteria > Acidobacteriota > Granulicella)
Derived from the reference map by orthology, which does not show that the pathway is active here.
Class: Metabolism > Glycan biosynthesis and metabolism

## UDP-MurNAc biosynthesis, Fru-6P => UDP-MurNAc (module M00995, complete in this genome)
(1) D-Fructose 6-phosphate => D-Glucosamine 6-phosphate. L-Glutamine + D-Fructose 6-phosphate <=> L-Glutamate + D-Glucosamine 6-phosphate (R00768, EC 2.6.1.16). Catalysed by glutamine---fructose-6-phosphate transaminase (isomerizing): AciX9_0707, AciX9_2180.
(2) D-Glucosamine 6-phosphate <=> alpha-D-Glucosamine 1-phosphate. alpha-D-Glucosamine 1-phosphate <=> D-Glucosamine 6-phosphate (R02060, EC 5.4.2.10). Catalysed by phosphoglucosamine mutase: AciX9_3050.
(3) alpha-D-Glucosamine 1-phosphate => N-Acetyl-alpha-D-glucosamine 1-phosphate. Acetyl-CoA + alpha-D-Glucosamine 1-phosphate <=> CoA + N-Acetyl-alpha-D-glucosamine 1-phosphate (R05332, EC 2.3.1.157). Catalysed by bifunctional UDP-N-acetylglucosamine pyrophosphorylase / glucosamine-1-phosphate N-acetyltransferase: AciX9_2148.
(4) N-Acetyl-alpha-D-glucosamine 1-phosphate => UDP-N-acetyl-alpha-D-glucosamine. UTP + N-Acetyl-alpha-D-glucosamine 1-phosphate <=> Diphosphate + UDP-N-acetyl-alpha-D-glucosamine (R00416, EC 2.7.7.23). Catalysed by bifunctional UDP-N-acetylglucosamine pyrophosphorylase / glucosamine-1-phosphate N-acetyltransferase: AciX9_2148.
(5) UDP-N-acetyl-alpha-D-glucosamine => UDP-N-acetyl-3-(1-carboxyvinyl)-D-glucosamine. Phosphoenolpyruvate + UDP-N-acetyl-alpha-D-glucosamine <=> UDP-N-acetyl-3-(1-carboxyvinyl)-D-glucosamine + Orthophosphate (R00660, EC 2.5.1.7). Catalysed by UDP-N-acetylglucosamine 1-carboxyvinyltransferase: AciX9_2265.
(6) UDP-N-acetyl-3-(1-carboxyvinyl)-D-glucosamine => UDP-N-acetylmuramate. UDP-N-acetylmuramate + NAD+ <=> UDP-N-acetyl-3-(1-carboxyvinyl)-D-glucosamine + NADH + H+ (R03191, EC 1.3.1.98). Catalysed by UDP-N-acetylmuramate dehydrogenase: AciX9_1782. Alternatively: UDP-N-acetylmuramate + NADP+ <=> UDP-N-acetyl-3-(1-carboxyvinyl)-D-glucosamine + NADPH + H+ (R03192, EC 1.3.1.98). Catalysed by UDP-N-acetylmuramate dehydrogenase: AciX9_1782.

## UDP-Glc biosynthesis, Glc => UDP-Glc (module M00549, complete in this genome)
(1) alpha-D-Glucose => alpha-D-Glucose 6-phosphate. ATP + alpha-D-Glucose <=> ADP + alpha-D-Glucose 6-phosphate (R01786, EC 2.7.1.2). Catalysed by glucokinase: AciX9_0439, AciX9_3496.
(2) alpha-D-Glucose 6-phosphate <=> D-Glucose 1-phosphate. D-Glucose 1-phosphate <=> alpha-D-Glucose 6-phosphate (R00959, EC 5.4.2.2). Catalysed by phosphoglucomutase: AciX9_2527, AciX9_2688.
(3) D-Glucose 1-phosphate <=> UDP-glucose. UTP + D-Glucose 1-phosphate <=> Diphosphate + UDP-glucose (R00289, EC 2.7.7.9). Catalysed by UTP--glucose-1-phosphate uridylyltransferase: AciX9_0350.

## UDP-Gal biosynthesis, Gal => UDP-Gal (module M00554, complete in this genome)
(1) alpha-D-Galactose => alpha-D-Galactose 1-phosphate. ATP + alpha-D-Galactose <=> ADP + alpha-D-Galactose 1-phosphate (R01092, EC 2.7.1.6). Catalysed by galactokinase: AciX9_3220.
(2) alpha-D-Galactose 1-phosphate <=> UDP-alpha-D-galactose. UDP-glucose + alpha-D-Galactose 1-phosphate <=> D-Glucose 1-phosphate + UDP-alpha-D-galactose (R00955, EC 2.7.7.12). Catalysed by UDPglucose--hexose-1-phosphate uridylyltransferase: AciX9_3221.

## UDP-Galf biosynthesis, UDP-Glc => UDP-Galf (module M01004, complete in this genome)
(1) UDP-glucose <=> UDP-alpha-D-galactose (R00291, EC 5.1.3.2). Catalysed by UDP-glucose 4-epimerase: AciX9_2747, AciX9_0220.
(2) UDP-alpha-D-galactose <=> UDP-alpha-D-galactofuranose (R00505, EC 5.4.99.9). Catalysed by UDP-galactopyranose mutase: AciX9_0861.

## UDP-Xyl/L-Ara biosynthesis, UDP-Glc => UDP-Xyl => UDP-L-Ala (module M00997, partly present)
(1) UDP-glucose => UDP-glucuronate. UDP-glucose + H2O + 2 NAD+ <=> UDP-glucuronate + 2 NADH + 2 H+ (R00286, EC 1.1.1.22). Catalysed by UDPglucose 6-dehydrogenase: AciX9_1345.
(2) UDP-glucuronate => UDP-D-xylose. UDP-glucuronate <=> UDP-D-xylose + CO2 (R01384, EC 4.1.1.35). Catalysed by UDP-glucuronate decarboxylase: AciX9_0190.
(3) UDP-D-xylose <=> UDP-L-arabinose. Reaction R01473. No gene is listed for this step.

## GDP-Man biosynthesis, Fru-6P => GDP-Man (module M01000, partly present)
(1) D-Fructose 6-phosphate <=> D-Mannose 6-phosphate. D-Mannose 6-phosphate <=> D-Fructose 6-phosphate (R00772, EC 5.3.1.8). Catalysed by mannose-6-phosphate isomerase: AciX9_1689.
(2) D-Mannose 6-phosphate <=> D-Mannose 1-phosphate. Reaction R01818. No gene is listed for this step.
(3) D-Mannose 1-phosphate <=> GDP-mannose. GTP + D-Mannose 1-phosphate <=> Diphosphate + GDP-mannose (R00885, EC 2.7.7.13). Catalysed by mannose-1-phosphate guanylyltransferase: AciX9_2834.

## Further reactions
1,6-Anhydro-N-acetyl-beta-muramate => N-Acetylmuramic acid 6-phosphate. ATP + 1,6-Anhydro-N-acetyl-beta-muramate + H2O <=> ADP + N-Acetylmuramic acid 6-phosphate (R12755, EC 2.7.1.170). Catalysed by anhydro-N-acetylmuramic acid kinase: AciX9_2241.
Chitobiose => N-Acetyl-D-glucosamine. Chitobiose + H2O <=> 2 N-Acetyl-D-glucosamine (R00022, EC 3.2.1.52). Catalysed by hexosaminidase: AciX9_2077, AciX9_4286.
N-Acetylmuramic acid 6-phosphate <=> N-Acetyl-D-glucosamine 6-phosphate. (R)-Lactate + N-Acetyl-D-glucosamine 6-phosphate <=> N-Acetylmuramic acid 6-phosphate + H2O (R08555, EC 4.2.1.126). Catalysed by N-acetylmuramic acid 6-phosphate etherase: AciX9_3716, AciX9_2263.
alpha-D-Glucose 6-phosphate <=> beta-D-Fructose 6-phosphate (R02740, EC 5.3.1.9). Catalysed by glucose-6-phosphate isomerase: AciX9_1676.
alpha-D-Glucose 6-phosphate <=> D-Fructose 6-phosphate (R13199, EC 5.3.1.9). Catalysed by glucose-6-phosphate isomerase: AciX9_1676.
D-Glucose 1-phosphate <=> ADP-glucose. ATP + D-Glucose 1-phosphate <=> Diphosphate + ADP-glucose (R00948, EC 2.7.7.27). Catalysed by glucose-1-phosphate adenylyltransferase: AciX9_3077.
D-Glucose 1-phosphate <=> CDP-glucose. CTP + D-Glucose 1-phosphate <=> Diphosphate + CDP-glucose (R00956, EC 2.7.7.33). Catalysed by glucose-1-phosphate cytidylyltransferase: AciX9_0157.
1,4-beta-D-Xylan => D-Xylose. D-Xylose + 1,4-beta-D-Xylan <=> 1,4-beta-D-Xylan + H2O (R01433, EC 3.2.1.37). Catalysed by xylan 1,4-beta-xylosidase: AciX9_0177, AciX9_0048, AciX9_3363.
UDP-L-arabinose <=> UDP-L-arabinofuranose (R09009, EC 5.4.99.9). Catalysed by UDP-galactopyranose mutase: AciX9_0861.
Arabinan => L-Arabinose. Arabinan + H2O <=> Arabinan + L-Arabinose (R01762, EC 3.2.1.55). Catalysed by alpha-L-arabinofuranosidase: AciX9_3746, AciX9_1831, AciX9_1829.
GDP-mannose <=> GDP-L-galactose (R00889, EC 5.1.3.18). Catalysed by GDP-D-mannose 3', 5'-epimerase: AciX9_1790.
GDP-mannose <=> GDP-L-gulose (R07672, EC 5.1.3.18). Catalysed by GDP-D-mannose 3', 5'-epimerase: AciX9_1790.
D-Fructose => D-Fructose 6-phosphate. ATP + D-Fructose <=> ADP + D-Fructose 6-phosphate (R00760, EC 2.7.1.4). Catalysed by fructokinase: AciX9_3208.

## Other genes on the map
AciX9_0221: nucleotide sugar dehydrogenase [K13015; EC 1.1.1.136]
AciX9_0156: CDP-glucose 4,6-dehydratase [K01709; EC 4.2.1.45]
AciX9_0158: DegT/DnrJ/EryC1/StrS aminotransferase [K12452; EC 1.17.1.1]

## Modules complete in this genome
UDP-Glc biosynthesis, Glc => UDP-Glc (M00549)
UDP-Gal biosynthesis, Gal => UDP-Gal (M00554)
UDP-GlcNAc biosynthesis, prokaryotes, Fru-6P => UDP-GlcNAc (M00909)
UDP-MurNAc biosynthesis, Fru-6P => UDP-MurNAc (M00995)
UDP-Galf biosynthesis, UDP-Glc => UDP-Galf (M01004)
